Non-phosphorylated Entner-Doudoroff pathway in Methanolobus zinderi DSM 21339

Genome GCF_013388255.1 (Euryarchaeota); 1 of 11 orthologous groups present.

- GckA, Glycerate 2-kinase (COG2379; EC 2.7.1.165): HWN40_RS03295 (WP_176964418.1, 439 aa)
Not found in this genome: Gdh (COG1063), Gld (COG2303), Gnl (COG3386), GntK (COG3265), GntF (COG1070), Gad (COG4948), CutA (COG1529), CutB (COG1319), CutC (COG2080), GarK (COG1929)
